A KEGG organism pathway
Organism: Orbus sturtevantii (Prokaryotes > Bacteria > other Gammaproteobacteria > Orbus)
The steps and any description are KEGG's general ones. This genome's genes are matched to them by orthology.
Only part of this genome's gene assignments is listed here.

Reactions:
  alpha-D-Ribose 1,2-cyclic phosphate 5-phosphate => D-Ribose 1,5-bisphosphate. alpha-D-Ribose 1,2-cyclic phosphate 5-phosphate + H2O <=> D-Ribose 1,5-bisphosphate (R10205, EC 3.1.4.55). Catalysed by phosphoribosyl 1,2-cyclic phosphate phosphodiesterase: RHO12_05015.

The pathway described above: Phosphonate and phosphinate metabolism - Orbus sturtevantii
KEGG pathway osv00440
Class: Metabolism > Metabolism of other amino acids
